L-arginine biosynthesis in Vibrio sagamiensis NBRC 104589

Class: Amino-acid biosynthesis. Proteins placed by automatic annotation (unreviewed entries).

Sub-pathway: L-ornithine from N(2)-acetyl-L-ornithine (linear)
Step 1 of 1: acetylornithine deacetylase (EC 3.5.1.16). Genes: argE (VSA01S_28040, A0A511QJQ1)
  N(2)-acetyl-L-ornithine + H2O = L-ornithine + acetate [RHEA:15941]

Sub-pathway: N(2)-acetyl-L-ornithine from L-glutamate
Step 1 of 4: amino-acid N-acetyltransferase (EC 2.3.1.1). Genes: argA (VSA01S_01320, A0A511Q9Q1)
  L-glutamate + acetyl-CoA = N-acetyl-L-glutamate + CoA + H(+) [RHEA:24292]
Step 2 of 4: acetylglutamate kinase (EC 2.7.2.8). Genes: argB (VSA01S_28060, A0A511QHA6)
  N-acetyl-L-glutamate + ATP = N-acetyl-L-glutamyl 5-phosphate + ADP [RHEA:14629]
Step 3 of 4: N-acetyl-gamma-glutamyl-phosphate reductase (EC 1.2.1.38). Genes: argC (VSA01S_28050, A0A511QHB9)
  N-acetyl-L-glutamate 5-semialdehyde + phosphate + NADP(+) = N-acetyl-L-glutamyl 5-phosphate + NADPH + H(+) [RHEA:21588]
Step 4 of 4: acetylornithine transaminase (EC 2.6.1.11). Genes: argD (VSA01S_29060, A0A511QHL0)
  N(2)-acetyl-L-ornithine + 2-oxoglutarate = N-acetyl-L-glutamate 5-semialdehyde + L-glutamate [RHEA:18049]

Sub-pathway: carbamoyl phosphate from bicarbonate
Step 1 of 1: carbamoyl-phosphate synthase (glutamine-hydrolyzing) (EC 6.3.5.5). Genes: carA (VSA01S_03240, A0A511QCR2)
  hydrogencarbonate + L-glutamine + 2 ATP + H2O = carbamoyl phosphate + L-glutamate + 2 ADP + phosphate + 2 H(+) [RHEA:18633]
  L-glutamine + H2O = L-glutamate + NH4(+) [RHEA:15889]
Step 1 of 1: carbamoyl-phosphate synthase (glutamine-hydrolyzing) (EC 6.3.5.5); carbamoyl-phosphate synthase (ammonia) (EC 6.3.4.16). Genes: carB (VSA01S_03230, A0A511QA96)
  hydrogencarbonate + L-glutamine + 2 ATP + H2O = carbamoyl phosphate + L-glutamate + 2 ADP + phosphate + 2 H(+) [RHEA:18633]
  hydrogencarbonate + NH4(+) + 2 ATP = carbamoyl phosphate + 2 ADP + phosphate + 2 H(+) [RHEA:18029]

Sub-pathway: L-arginine from L-ornithine and carbamoyl phosphate
Step 2 of 3: argininosuccinate synthase (EC 6.3.4.5). Genes: argG (VSA01S_28070, A0A511QHA1)
  L-citrulline + L-aspartate + ATP = 2-(N(omega)-L-arginino)succinate + AMP + diphosphate + H(+) [RHEA:10932]
Step 3 of 3: argininosuccinate lyase (EC 4.3.2.1). Genes: argH (VSA01S_28080, A0A511QHS9)
  2-(N(omega)-L-arginino)succinate = fumarate + L-arginine [RHEA:24020]

Not placed at a step:
Other members. Genes: argR (VSA01S_04180, A0A511QAN8)
